Organism: Homo sapiens
Evidence: text mining, prediction, high-throughput screens or automatic expansion of pathway diagrams; not curated as such by hand

Text-mined or predicted regulation:
1. Transcription factors without a cited paper, each regulates transcription of [this gene product]: ATF4 [HOCOMOCO, ReMap, DoRothEA confidence C]; CEBPA, CTCF, E2F4, EGR1, FOS, GATA3, HNF4A, MITF, STAT1, TFAP2C [PAZAR, DoRothEA confidence D]; E2F6, EBF1 [ENCODE-proximal]; FOXA1 [ENCODE-proximal, PAZAR, DoRothEA confidence D]; NR1H3 [ReMap, DoRothEA confidence D]

Target: TMEM268
Identifier: Q5VZI3
Protein name: Transmembrane protein 268